Thiamine metabolism in Sclerotinia sclerotiorum (strain ATCC 18683 / 1980 / Ss-1)
Subsystem of Path2Models BMID000000141736, a genome-scale metabolic model of Sclerotinia sclerotiorum (strain ATCC 18683 / 1980 / Ss-1). It holds 8 reactions and 4 genes.
The model assigns no subsystems; reactions are grouped by the KEGG pathway of their KEGG reaction, so a group may be only a fragment of its pathway. Arrows are two-way because the pipeline did not curate directions.

1. ATP:thiamine-diphosphate phosphotransferase, EC 2.7.4.15, 2.7.6.2
   Thiamin triphosphate + ADP <=> ATP + Thiamine diphosphate  (intracellular)
   Genes: SS1G_03631

2. ATP:thiamine diphosphotransferase, EC 2.7.6.2
   H(+) + AMP + Thiamine diphosphate <=> ATP + Thiamine  (intracellular)
   Genes: SS1G_03631

3. Thiamin-triphosphate phosphohydrolase, EC 3.6.1.28
   Thiamin triphosphate + H2O <=> H(+) + Thiamine diphosphate + phosphate  (intracellular)
   Genes: SS1G_03631

4. L-cysteine:[ThiI] sulfurtransferase, EC 2.8.1.7
   L-cysteine zwitterion + [Enzyme]-cysteine <=> L-alanine zwitterion + [Enzyme]-S-sulfanylcysteine  (intracellular)
   Genes: SS1G_00938

5. ATP:4-methyl-5-(2-hydroxyethyl)-thiazole 2-phosphotransferase, EC 2.7.1.50
   H(+) + ADP + 4-methyl-5-(2-phosphonatooxyethyl)thiazole(2-) <=> ATP + 5-(2-hydroxyethyl)-4-methylthiazole  (intracellular)
   Genes: SS1G_13563

6. ATP:4-amino-2-methyl-5-phosphomethylpyrimidine phosphotransferase, EC 2.7.4.7
   2-Methyl-4-amino-5-hydroxymethylpyrimidine diphosphate + ADP <=> ATP + 4-amino-2-methyl-5-phosphonatomethylpyrimidine(2-)  (intracellular)
   Genes: SS1G_00072

7. ATP:4-amino-5-hydroxymethyl-2-methylpyrimidine 5-phosphotransferase, EC 2.7.1.49
   H(+) + ADP + 4-amino-2-methyl-5-phosphonatomethylpyrimidine(2-) <=> ATP + 4-amino-5-hydroxymethyl-2-methylpyrimidine  (intracellular)
   Genes: SS1G_00072

8. 2-methyl-4-amino-5-hydroxymethylpyrimidine-diphosphate:4-methyl-5-(2-phosphoethyl)-thiazole 2-methyl-4-aminopyridine-5-methenyltransferase, EC 2.5.1.3
   H(+) + 2-Methyl-4-amino-5-hydroxymethylpyrimidine diphosphate + 4-methyl-5-(2-phosphonatooxyethyl)thiazole(2-) <=> diphosphate(3-) + thiamine(1+) monophosphate(2-)  (intracellular)
   Genes: SS1G_13563